# Nemp2
Organism: Rattus norvegicus (translated from human by orthology)
Evidence: text mining, prediction, high-throughput screens or automatic expansion of pathway diagrams; not curated as such by hand
Identifier: P0C8N6
Protein name: Nuclear envelope integral membrane protein 2

Text-mined or predicted regulation:
- Transcription factors without a cited paper, each regulates transcription of Nemp2: A0A8I5ZMQ8, Egr1, Mitf, Prdm14 [PAZAR, DoRothEA confidence D]; Ets1 [ARACNe-GTEx, HOCOMOCO, PAZAR, DoRothEA confidence B]; Tfap2c [HOCOMOCO, PAZAR, DoRothEA confidence C]